AGORA2 Kytococcus sedentarius 262 KSED, a genome-scale metabolic model of Kytococcus sedentarius 262 KSED: subsystems with one or two reactions
Reactions are grouped by the subsystem they have in other AGORA2 strains.

Butanoate metabolism
1. acyl-CoA dehydrogenase (butanoyl-CoA), EC 1.3.8.1
   crotonoyl-CoA(4-) + proton + Nicotinamide adenine dinucleotide - reduced ⇌ Butanoyl-CoA + Nicotinamide adenine dinucleotide  (cytoplasm)
   Genes: Kytococcus_sedentarius_262_KSED__.RAST.CDS.1068
2. acetoin dehydrogenase complex, EC 2.3.1.190
   (R)-Acetoin + Coenzyme A + Nicotinamide adenine dinucleotide ⇌ Acetaldehyde + Acetyl-CoA + proton + Nicotinamide adenine dinucleotide - reduced  (cytoplasm)
   Genes: Kytococcus_sedentarius_262_KSED__.RAST.CDS.723 and unknown gene and Kytococcus_sedentarius_262_KSED__.RAST.CDS.723 and unknown gene

Glutathione metabolism
1. Alanyl Aminopeptidase (Cys-Gly), EC 3.4.11.1, 3.4.11.2, 3.4.11.23, 3.4.13.-, 3.4.13.18
   L-cysteinylglycine + Water → L-cysteine + Glycine  (cytoplasm)
   Genes: Kytococcus_sedentarius_262_KSED__.RAST.CDS.500 or Kytococcus_sedentarius_262_KSED__.RAST.CDS.1513 or Kytococcus_sedentarius_262_KSED__.RAST.CDS.457 or Kytococcus_sedentarius_262_KSED__.RAST.CDS.568 or Kytococcus_sedentarius_262_KSED__.RAST.CDS.1142 or Kytococcus_sedentarius_262_KSED__.RAST.CDS.569
2. Gamma-glutamyltransferase, EC 2.3.2.2
   L-cysteinylglycine + L-glutamate → Reduced glutathione + Water  (cytoplasm)

Beta-alanine metabolism
1. Aspartate 1-Decarboxylase, EC 4.1.1.11, 4.1.1.15
   L-aspartate + proton → beta-alanine + Carbon dioxide  (cytoplasm)
   Genes: Kytococcus_sedentarius_262_KSED__.RAST.CDS.834

Biotin metabolism
1. biotin-carboxyl-carrier-protein:carbon-dioxide ligase (ADP-forming)
   Holocarboxylase (biotin covalent bound to Lys residue of apoC) + ATP + Bicarbonate → ADP + Carboxybiotin-carboxyl-carrier protein + proton + hydrogenphosphate  (cytoplasm)
   Genes: unknown gene and Kytococcus_sedentarius_262_KSED__.RAST.CDS.417 and Kytococcus_sedentarius_262_KSED__.RAST.CDS.417 and unknown gene

Benzoate degradation
1. 4-carboxymuconolactone decarboxylase, EC 4.1.1.44
   2-Carboxy-2,5-dihydro-5-oxofuran-2-acetate + proton → 5-Oxo-4,5-dihydrofuran-2-acetate + Carbon dioxide  (cytoplasm)
   Genes: Kytococcus_sedentarius_262_KSED__.RAST.CDS.305

Heme synthesis
1. Coproporphyrinogen Oxidase (O2 Required), EC 1.3.3.3
   Coproporphyrinogen III + 2 proton + O2 → 2 Carbon dioxide + 2 Water + Protoporphyrinogen IX  (cytoplasm)
   Genes: Kytococcus_sedentarius_262_KSED__.RAST.CDS.1867
2. Ferrochelatase, Cytosol
   Fe2+ + Protoporphyrin → 2 proton + Protoheme  (cytoplasm)
   Genes: Kytococcus_sedentarius_262_KSED__.RAST.CDS.284 or Kytococcus_sedentarius_262_KSED__.RAST.CDS.1644

Nucleotide sugar metabolism
1. Glucose-1-Phosphate Thymidylyltransferase, EC 2.7.7.24
   dTTP + D-Glucose 1-phosphate + proton → dTDP-glucose(2-) + Diphosphate  (cytoplasm)
   Genes: Kytococcus_sedentarius_262_KSED__.RAST.CDS.37
2. DTDPglucose 4, 6-Dehydratase, EC 4.2.1.46
   dTDP-glucose(2-) → dTDP-4-dehydro-6-deoxy-alpha-D-glucose(2-) + Water  (cytoplasm)
   Genes: Kytococcus_sedentarius_262_KSED__.RAST.CDS.911

tRNA Charging
1. Glutamyl-tRNA synthetase, EC 6.1.1.17
   ATP + L-glutamate + tRNA (Glu) → AMP + L-Glutamyl-tRNA(Glu) + Diphosphate  (cytoplasm)
   Genes: Kytococcus_sedentarius_262_KSED__.RAST.CDS.1279

Tetrahydrobiopterin metabolism
1. GTP Cyclohydrolase I, EC 3.5.4.16
   GTP + Water → 7,8-dihydroneopterin 3-triphosphate(4-) + Formate + proton  (cytoplasm)
   Genes: Kytococcus_sedentarius_262_KSED__.RAST.CDS.1621

Histidine metabolism
1. Histidinol-phosphate aminotransferase (EC 2.6.1.9)
   2-Oxoglutarate + L-Histidinol phosphate ⇌ L-glutamate + 3-(Imidazol-4-yl)-2-oxopropyl phosphate  (cytoplasm)
   Genes: unknown gene and Kytococcus_sedentarius_262_KSED__.RAST.CDS.202
2. 1-(5-phosphoribosyl)-5-[(5-phosphoribosylamino)methylideneamino)imidazole-4-carboxamide isomerase, EC 5.3.1.16
   1-(5-Phosphoribosyl)-5-[(5-phosphoribosylamino)methylideneamino]imidazole-4-carboxamide ⇌ 5-[(5-phospho-1-deoxyribulos-1-ylamino)methylideneamino]-1-(5-phosphoribosyl)imidazole-4-carboxamide  (cytoplasm)
   Genes: Kytococcus_sedentarius_262_KSED__.RAST.CDS.1103

Squalene and cholesterol synthesis
1. Isopentenyl-Diphosphate D-Isomerase, EC 5.3.3.2
   Isopentenyl diphosphate ⇌ Dimethylallyl diphosphate  (cytoplasm)
   Genes: Kytococcus_sedentarius_262_KSED__.RAST.CDS.2041

Glyoxylate and dicarboxylate metabolism
1. Phosphoglycolate Phosphatase, EC 3.1.3.18
   2-phosphonatoglycolate(3-) + Water → glycolate + hydrogenphosphate  (cytoplasm)
   Genes: Kytococcus_sedentarius_262_KSED__.RAST.CDS.622

Oxidative phosphorylation
1. Inorganic Diphosphatase, EC 3.6.1.1
   Water + Diphosphate → proton + 2 hydrogenphosphate  (cytoplasm)
   Genes: Kytococcus_sedentarius_262_KSED__.RAST.CDS.1615

Lipoate metabolism
1. RE1944, EC 2.3.1.65
   ATP + Lipoate ⇌ lipoyl-AMP(1-) + Diphosphate  (cytoplasm)
   Genes: Kytococcus_sedentarius_262_KSED__.RAST.CDS.1299

ROS detoxification
1. Superoxide Dismutase, EC 1.15.1.1
   2 proton + 2 superoxide → Hydrogen peroxide + O2  (cytoplasm)
   Genes: Kytococcus_sedentarius_262_KSED__.RAST.CDS.1659
2. hydrogen peroxide reductase (thioredoxin), EC 1.11.1.7
   Hydrogen peroxide + Reduced thioredoxin → 2 Water + Oxidized thioredoxin  (cytoplasm)
   Genes: Kytococcus_sedentarius_262_KSED__.RAST.CDS.1039

Plant polysaccharide degradation
1. sucrose hydrolyzing enzyme, EC 3.2.1.26
   Water + Sucrose → D-Fructose + D-glucose  (cytoplasm)
   Genes: Kytococcus_sedentarius_262_KSED__.RAST.CDS.2138

Lipopolysaccharide biosynthesis
1. dTDP-4-dehydrorhamnose reductase, reversible, EC 1.1.1.133
   dTDP-4-dehydro-6-deoxy-L-mannose(2-) + proton + Nicotinamide adenine dinucleotide phosphate - reduced ⇌ dTDP-L-rhamnose + Nicotinamide adenine dinucleotide phosphate  (cytoplasm)
   Genes: Kytococcus_sedentarius_262_KSED__.RAST.CDS.36

Others
1. Peptide-methionine thioredoxin-disulfide S-oxidoreductase
   Water + Peptide-L-methionine + Oxidized thioredoxin ⇌ Peptide-L-methionine (R)-S-oxide + Reduced thioredoxin  (cytoplasm)
   Genes: Kytococcus_sedentarius_262_KSED__.RAST.CDS.1928

Sulfur metabolism
1. Thioredoxin reductase (EC 1.8.1.9)
   proton + Nicotinamide adenine dinucleotide phosphate - reduced + Oxidized thioredoxin ⇌ Nicotinamide adenine dinucleotide phosphate + Reduced thioredoxin  (cytoplasm)
   Genes: Kytococcus_sedentarius_262_KSED__.RAST.CDS.787

Unassigned
1. ATP:(R)-Glycerate 3-Phosphotransferase Ec:2.7.1.31
   ATP + D-glycerate → 3-Phospho-D-glycerate + ADP + proton  (cytoplasm)
   Genes: Kytococcus_sedentarius_262_KSED__.RAST.CDS.441